A KEGG organism pathway
Organism: Polaribacter huanghezhanensis (Prokaryotes > Bacteria > Bacteroidota > Polaribacter)
Projected from a reference pathway through KEGG orthologs, so not all of it need apply to this organism.

Reactions:
* 3-Oxo-OPC8-CoA => OPC6-CoA. OPC6-CoA + Acetyl-CoA <=> CoA + 3-Oxo-OPC8-CoA (R07891, EC 2.3.1.16). Catalysed by acetyl-CoA acyltransferase: fadA (KCTC32516_01538).
* 3-Oxo-OPC6-CoA => OPC4-CoA. OPC4-CoA + Acetyl-CoA <=> CoA + 3-Oxo-OPC6-CoA (R07895, EC 2.3.1.16). Catalysed by acetyl-CoA acyltransferase: fadA.
* 3-Oxo-OPC4-CoA => (+)-7-Isojasmonic acid CoA. (+)-7-Isojasmonic acid CoA + Acetyl-CoA <=> CoA + 3-Oxo-OPC4-CoA (R07899, EC 2.3.1.16). Catalysed by acetyl-CoA acyltransferase: fadA.

The pathway described above: alpha-Linolenic acid metabolism - Polaribacter huanghezhanensis
KEGG pathway phg00592
Class: Metabolism > Lipid metabolism
